Organism: Nanchangia anserum C64, genome GCF_015240065.1 (Actinomycetota); 2 of 12 orthologous groups of one pathway present.

- RlmN, 23S rRNA A2503 and tRNA A37 adenine C2-methylase RlmN (COG0820; EC 2.1.1.192): H8R18_RS05435 (WP_191071064.1, 395 aa)
  (1) adenosine(2503) in 23S rRNA + 2 reduced [2Fe-2S]-[ferredoxin] + 2 S-adenosyl-L-methionine = 2-methyladenosine(2503) in 23S rRNA + 5'-deoxyadenosine + L-methionine + 2 oxidized [2Fe-2S]-[ferredoxin] + S-adenosyl-L-homocysteine. (2) adenosine(37) in tRNA + 2 reduced [2Fe-2S]-[ferredoxin] + 2 S-adenosyl-L-methionine = 2-methyladenosine(37) in tRNA + 5'-deoxyadenosine + L-methionine + 2 oxidized [2Fe-2S]-[ferredoxin] + S-adenosyl-L-homocysteine
- RluA, 23S rRNA- or tRNA-specific pseudouridine synthase RluA (COG0564; EC 5.4.99.28;EC 5.4.99.29): H8R18_RS03100 (WP_191072340.1, 313 aa), H8R18_RS07970 (WP_194189242.1, 303 aa)
  uridine(32) in tRNA = pseudouridine(32) in tRNA; uridine(746) in 23S rRNA = pseudouridine(746) in 23S rRNA
Not found in this genome: RlmE (COG0293), RlmF (COG3129), RlmH (COG1576), RlmJ (COG2961), RlmK (COG1092), RlmL (COG0116), RlmM (COG2933), RlhA (COG0826), MrnC (COG1939), YhaM (COG3481)

Pathway or system: 23S rRNA modification.
